Organism: Lupinus albus
Source: MapMan bin assignment (PLAZA 5.0)

Genes assigned to this bin (6):
Lalb_Chr16g0388371, Lalb_Chr09g0323051, Lalb_Chr15g0077831, Lalb_Chr16g0388361, Lalb_Chr18g0046271, Lalb_Chr09g0323031

MapMan bin: Vesicle trafficking > post-Golgi trafficking > clathrin coated vesicle (CCV) machinery > TPLATE cargo co-adaptor complex > component TWD40
Identifier: 22.3.1.7.4
Parent bin: Vesicle trafficking > post-Golgi trafficking > clathrin coated vesicle (CCV) machinery > TPLATE cargo co-adaptor complex
